ursolate biosynthesis

Organism: Oryza nivara
Source: OnivaraCyc enzyme list, placed on PMN pathways by enzyme name (computationally predicted pathway/genome database)

Identifier: PWY-7068
Pathway class: Triterpenoid Biosynthesis
Linked pathways: α-amyrin -> α-amyrin biosynthesis
Evidence in the reference record: computational

Summary (from the reference record of this pathway):
Ursolate is a pentacyclic triterpenoic acid that occurs naturally in many plants. As many other triterpenoids ursolate (ursolic acid) has been reported to exhibit a variety of pharmacological effects such as antibacterial and cytotoxic activity [PMID 18835348], preventing and treatment of various cancers [PMID 22427843] [PMID 22549898], anti-human immunodeficiency virus (HIV) activities [PMID 19520182] and is considered as potential anti-Alzheimer's disease therapeutic [PMID 22430119]. The cyclization of 2,3-oxidosqualene to form α-amyrin in this pathway is catalyzed by a oxidosqualene cyclase (α-amyrin synthase) (see epoxysqualene biosynthesis). A microsomal cytochrome P450-dependent oxidase (CYP716A12) catalyzes a series of oxidation reactions at C-28 of the α-amyrin backbone which results in the formation of ursolate through the intermediates uvaol and probably ursolic aldehyde. The multifunctional α-amyrin 28-oxidase (CYP716A12) was not only able to carry out the three sequential oxidation steps from α-amyrin towards ursolate but was also found to catalyze the three-step-oxidation of both lupeol to form betulinate (acting as lupeol 28-oxidase, see betulinate biosynthesis) and β-amyrin to biosynthesize oleanolate (acting as β-amyrin 28-oxidase, see oleanolate biosynthesis) [PMID 22039103]. Besides the multifunctional Medicago lupeol 28-oxidase another cytochrome P450-dependent oxidase (CYP716A15) has been identified in Vitis vinifera through coexpression analysis and shown to catalyze the same series of oxidations on C-28 of the α-amyrin core structure to form ursolate [PMID 22039103]. Such multifunctional cytochrome P450's functionalizing substrate backbones with a series of oxidative steps have also been reported in the formation of another triterpenoid, i.e. glycyrrhetinate (see glycyrrhetinate biosynthesis) where β-amyrin 11-oxidase (CYP88D6) and 11-oxo-β-amyrin 30-oxidase (CYP72A154) have been shown to carry out a sequential two (on C-11) and three-step substrate oxidation (on C-30), respectively [PMID 18779566] [PMID 22128119].

Steps:
1. α-amyrin + NADPH + dioxygen + H+ => uvaol + NADP+ + H2O (EC 1.14.13; RXN-13500)
   enzyme: beta-amyrin 28-monooxygenase, encoded by ONIVA07G14660, ONIVA07G14670, ONIVA07G14700, ONIVA07G14720
2. uvaol + NADPH + dioxygen + H+ => ursolic aldehyde + NADP+ + 2 H2O (EC 1.14.19; RXN-13501)
   enzyme: beta-amyrin 28-monooxygenase, encoded by ONIVA07G14660, ONIVA07G14670, ONIVA07G14700, ONIVA07G14720
3. ursolic aldehyde + NADPH + dioxygen + H+ => ursolate + NADP+ + H2O (EC 1.14.13; RXN-13502)
   enzyme: beta-amyrin 28-monooxygenase, encoded by ONIVA07G14660, ONIVA07G14670, ONIVA07G14700, ONIVA07G14720

Genes (4): ONIVA07G14660, ONIVA07G14670, ONIVA07G14700, ONIVA07G14720
